A KEGG organism pathway
Organism: Stylophora pistillata (Smooth Cauliflower Coral) (Eukaryotes > Animals > other Eumetazoa > Cnidarians)
Derived from the reference map by orthology, which does not show that the pathway is active here.

Reaction sequence 1:
(1) D-Galactose <=> alpha-D-Galactose (R10619, EC 5.1.3.3). Catalysed by aldose 1-epimerase: 111323202.
(2) alpha-D-Galactose => alpha-D-Galactose 1-phosphate. ATP + alpha-D-Galactose <=> ADP + alpha-D-Galactose 1-phosphate (R01092, EC 2.7.1.6). Catalysed by galactokinase: 111321479.
(3) alpha-D-Galactose 1-phosphate + UDP-glucose <=> UDP-alpha-D-galactose + D-Glucose 1-phosphate. UDP-glucose + alpha-D-Galactose 1-phosphate <=> D-Glucose 1-phosphate + UDP-alpha-D-galactose (R00955, EC 2.7.7.12). Catalysed by UDPglucose--hexose-1-phosphate uridylyltransferase: 111332733.
(4) UDP-alpha-D-galactose <=> UDP-glucose. UDP-glucose <=> UDP-alpha-D-galactose (R00291, EC 5.1.3.2). Catalysed by UDP-glucose 4-epimerase: 111326176.

Further reactions:
* Lactose => alpha-D-Glucose + D-Galactose. Lactose + H2O <=> alpha-D-Glucose + D-Galactose (R01678, EC 3.2.1.23). Catalysed by beta-galactosidase: 111336425.
* alpha-D-Glucose <=> alpha-D-Glucose 6-phosphate. ATP + alpha-D-Glucose <=> ADP + alpha-D-Glucose 6-phosphate (R01786, EC 2.7.1.1). Catalysed by hexokinase: 111320912, 111323126.
* alpha-D-Glucose 6-phosphate <=> alpha-D-Glucose. alpha-D-Glucose 6-phosphate + H2O <=> alpha-D-Glucose + Orthophosphate (R01788, EC 3.1.3.9). Catalysed by glucose-6-phosphatase: 111327309.
* Sucrose => D-Glucose + D-Fructose. Sucrose + H2O <=> D-Fructose + D-Glucose (R00801, EC 3.2.1.20). Catalysed by maltase-glucoamylase: 111324689; lysosomal alpha-glucosidase: 111336128.
* D-Glucose 1-phosphate <=> UDP-glucose. UTP + D-Glucose 1-phosphate <=> Diphosphate + UDP-glucose (R00289, EC 2.7.7.9). Catalysed by UTP--glucose-1-phosphate uridylyltransferase: 111319540.
* D-Glucose 1-phosphate <=> alpha-D-Glucose 6-phosphate (R00959, EC 5.4.2.2). Catalysed by phosphoglucomutase: 111334146; phosphoglucomutase / phosphopentomutase: 111326077.

The pathway described above: Galactose metabolism - Stylophora pistillata (Smooth Cauliflower Coral)
KEGG pathway spis00052
Class: Metabolism > Carbohydrate metabolism

Modules complete in this genome:
* Galactose degradation, Leloir pathway, galactose => alpha-D-glucose-1P (M00632)
* UDP-Gal biosynthesis, Gal => UDP-Gal (M00554)
